heme b biosynthesis II (oxygen-independent) in Undaria pinnatifida
Subsystem of phaeogem Undaria pinnatifida, a genome-scale metabolic model of Undaria pinnatifida. It holds 3 reactions and 45 genes.

1. Protoporphyrin ferro-lyase (PROTOHEMEFERROCHELAT-RXN)
   protoheme + 2 H+ ⇌ protoporphyrin IX + Fe2+  (cytosol)
   Genes: (predicted_C_linearis_contig45_10946_1_vs_LG28) or (predicted_Ecto_sp9_F_contig3835_10072_1_vs_LG28) or (predicted_SJ19170_vs_LG28) or (predicted_F_serratus_M_contig226_7074_1_vs_LG28) or (predicted_Ecto_sp3_F_contig4623_11851_1_vs_LG28) or (predicted_Ec_10_002430_1_vs_LG28) or (predicted_S_polyschides_M_contig2017_6569_1_vs_LG28) or (predicted_E_fasciculatus_M_contig35_11307_1_vs_LG28) or (predicted_F_mitchelliae_contig1783_4250_1_vs_LG05) or (predicted_C_okamuranus_08526_vs_LG28) or (predicted_F_serratus_M_contig720_18441_1_vs_LG05) or (predicted_SJ19310_vs_LG05) or (predicted_E_siliculosus_1a_M_contig1_164_1_vs_LG05) or (predicted_P_fluviatile_contig14_2058_1_vs_LG05) or (predicted_S_promiscuus_M_contig2_4989_1_vs_LG05) or (predicted_C_okamuranus_04532_vs_LG05) or (predicted_C_linearis_contig43_10619_1_vs_LG05) or (predicted_E_crouaniorum_2c_M_contig18_4206_1_vs_LG05) or (predicted_Ecto_sp6_S_contig4_11367_1_vs_LG05) or (predicted_S_polyschides_M_contig3457_11189_1_vs_LG05) or (predicted_E_fasciculatus_M_contig26_8669_1_vs_LG05) or (predicted_H_fluviatilis_contig10026_111_1_vs_LG28) or (predicted_P_littoralis_Contig545_28_1_vs_LG28) or (predicted_H_canaliculatus_M_contigs1016_2_1_vs_LG05) or (predicted_H_elongata_contig51895_12469_1_vs_LG05) or (predicted_E_siliculosus_1a_M_contig67_14784_1_vs_LG28) or (predicted_F_distichus_contig9661_19119_1_vs_LG28) or (predicted_E_crouaniorum_2c_M_contig4_12001_1_vs_LG28) or (predicted_Ecto_sp3_F_contig1438_3172_1_vs_LG05) or (predicted_S_promiscuus_M_contig9_18713_1_vs_LG28) or (predicted_Ecto_sp5_F_contig3355_8597_1_vs_LG05) or (predicted_P_fluviatile_contig3_6788_1_vs_LG28) or (predicted_H_canaliculatus_M_contigs10379_1_1_vs_LG28) or (predicted_H_elongata_contig94331_16858_1_vs_LG28) or (predicted_M_clavaeformis_F_contig2989_9730_1_vs_LG28) or (predicted_Ecto_sp6_S_contig25_7650_1_vs_LG28) or (predicted_Ec_01_005360_1_vs_LG05) or (predicted_P_lacustris_contig165_4155_1_vs_LG05) or (predicted_P_littoralis_Contig21_221_1_vs_LG05)

2. Uroporphyrinogen-III carboxy-lyase (UROGENDECARBOX-RXN)
   uroporphyrinogen-III + 4 H+ → coproporphyrinogen III + 4 CO2  (cytosol)
   Genes: (UNPIN0113CG0300) or (UNPIN0113CG0340) or (UNPIN0752CG0040) or (UNPIN0613CG0050)

3. coproporphyrinogen-III:S-adenosyl-L-methionine (HEMN-RXN)
   2 S-adenosyl-L-methionine + coproporphyrinogen III → protoporphyrinogen IX + 2 CO2 + 2 L-methionine + 2 5'-deoxyadenosine  (cytosol)
   Genes: UNPIN0935CG0010 and UNPIN2189CG0010